Organism: Aegilops tauschii
Source: MapMan bin assignment (PLAZA 5.0)

Genes assigned to this bin (1):
- AET5Gv20435400

MapMan bin: Cell cycle organisation > DNA replication > endoreduplication > somatic DNA topoisomerase VI complex > subunit TOP6B
Identifier: 13.2.6.1.2
Parent bin: Cell cycle organisation > DNA replication > endoreduplication > somatic DNA topoisomerase VI complex
